Peptidoglycan biosynthesis in Mycobacterium shimoidei

Class: Cell wall biogenesis. Proteins placed by automatic annotation (unreviewed entries).

Member: D-alanine--D-alanine ligase (EC 6.3.2.4). Genes: ddl (MSP7336_04235, A0A375Z4D6)
  2 D-alanine + ATP = D-alanyl-D-alanine + ADP + phosphate + H(+) [RHEA:11224]
Member: UDP-N-acetylmuramate dehydrogenase (EC 1.3.1.98). Genes: murB (MSP7336_00520, A0A375YU45)
  UDP-N-acetyl-alpha-D-muramate + NADP(+) = UDP-N-acetyl-3-O-(1-carboxyvinyl)-alpha-D-glucosamine + NADPH + H(+) [RHEA:12248]
Member: glutamate racemase (EC 5.1.1.3). Genes: murI (MSP7336_02559, A0A375YZM0)
  L-glutamate = D-glutamate [RHEA:12813]
Member: UDP-N-acetylmuramoyl-L-alanine--D-glutamate ligase (EC 6.3.2.9). Genes: murD (MSP7336_03161, A0A375Z187)
  UDP-N-acetyl-alpha-D-muramoyl-L-alanine + D-glutamate + ATP = UDP-N-acetyl-alpha-D-muramoyl-L-alanyl-D-glutamate + ADP + phosphate + H(+) [RHEA:16429]
Member: UDP-N-acetylglucosamine 1-carboxyvinyltransferase (EC 2.5.1.7). Genes: murA (MSP7336_02535, A0A375YZJ9)
  phosphoenolpyruvate + UDP-N-acetyl-alpha-D-glucosamine = UDP-N-acetyl-3-O-(1-carboxyvinyl)-alpha-D-glucosamine + phosphate [RHEA:18681]
Member: UDP-N-acetylmuramate--L-alanine ligase (EC 6.3.2.8). Genes: murC (MSP7336_03164, A0A375Z158)
  UDP-N-acetyl-alpha-D-muramate + L-alanine + ATP = UDP-N-acetyl-alpha-D-muramoyl-L-alanine + ADP + phosphate + H(+) [RHEA:23372]
Member: UDP-N-acetylmuramoyl-L-alanyl-D-glutamate--2,6-diaminopimelate ligase (EC 6.3.2.13). Genes: murE (MSP7336_03158, A0A375Z1Q1)
  UDP-N-acetyl-alpha-D-muramoyl-L-alanyl-D-glutamate + meso-2,6-diaminopimelate + ATP = UDP-N-acetyl-alpha-D-muramoyl-L-alanyl-gamma-D-glutamyl-meso-2,6-diaminopimelate + ADP + phosphate + H(+) [RHEA:23676]
Member: peptidoglycan glycosyltransferase (EC 2.4.99.28). Genes: MSP7336_03162 (A0A375Z1A6)
  [GlcNAc-(1->4)-Mur2Ac(oyl-L-Ala-gamma-D-Glu-L-Lys-D-Ala-D-Ala)](n)-di-trans,octa-cis-undecaprenyl diphosphate + beta-D-GlcNAc-(1->4)-Mur2Ac(oyl-L-Ala-gamma-D-Glu-L-Lys-D-Ala-D-Ala)-di-trans,octa-cis-undecaprenyl diphosphate = [GlcNAc-(1->4)-Mur2Ac(oyl-L-Ala-gamma-D-Glu-L-Lys-D-Ala-D-Ala)](n+1)-di-trans,octa-cis-undecaprenyl diphosphate + di-trans,octa-cis-undecaprenyl diphosphate + H(+) [RHEA:23708]
Member: UDP-N-acetylmuramoyl-tripeptide--D-alanyl-D-alanine ligase (EC 6.3.2.10). Genes: murF (MSP7336_03159, A0A375Z1B9)
  D-alanyl-D-alanine + UDP-N-acetyl-alpha-D-muramoyl-L-alanyl-gamma-D-glutamyl-meso-2,6-diaminopimelate + ATP = UDP-N-acetyl-alpha-D-muramoyl-L-alanyl-gamma-D-glutamyl-meso-2,6-diaminopimeloyl-D-alanyl-D-alanine + ADP + phosphate + H(+) [RHEA:28374]
Member: phospho-N-acetylmuramoyl-pentapeptide-transferase (EC 2.7.8.13). Genes: mraY (MSP7336_03160, A0A375Z1D9)
  UDP-N-acetyl-alpha-D-muramoyl-L-alanyl-gamma-D-glutamyl-meso-2,6-diaminopimeloyl-D-alanyl-D-alanine + di-trans,octa-cis-undecaprenyl phosphate = di-trans,octa-cis-undecaprenyl diphospho-N-acetyl-alpha-D-muramoyl-L-alanyl-D-glutamyl-meso-2,6-diaminopimeloyl-D-alanyl-D-alanine + UMP [RHEA:28386]
Member: undecaprenyldiphospho-muramoylpentapeptide beta-N-acetylglucosaminyltransferase (EC 2.4.1.227). Genes: murG (MSP7336_03163, A0A1E3T2J5)
  di-trans,octa-cis-undecaprenyl diphospho-N-acetyl-alpha-D-muramoyl-L-alanyl-D-glutamyl-meso-2,6-diaminopimeloyl-D-alanyl-D-alanine + UDP-N-acetyl-alpha-D-glucosamine = di-trans,octa-cis-undecaprenyl diphospho-[N-acetyl-alpha-D-glucosaminyl-(1->4)]-N-acetyl-alpha-D-muramoyl-L-alanyl-D-glutamyl-meso-2,6-diaminopimeloyl-D-alanyl-D-alanine + UDP + H(+) [RHEA:31227]
Member: lipid II isoglutaminyl synthase (glutamine-hydrolyzing) (EC 6.3.5.13); glutaminase (EC 3.5.1.2). Genes: gatD (MSP7336_01387, A0A375YWF7)
  beta-D-GlcNAc-(1->4)-Mur2Ac(oyl-L-Ala-gamma-D-Glu-L-Lys-D-Ala-D-Ala)-di-trans,octa-cis-undecaprenyl diphosphate + L-glutamine + ATP + H2O = beta-D-GlcNAc-(1->4)-Mur2Ac(oyl-L-Ala-D-isoglutaminyl-L-Lys-D-Ala-D-Ala)-di-trans,octa-cis-undecaprenyl diphosphate + L-glutamate + ADP + phosphate + H(+) [RHEA:57928]
  L-glutamine + H2O = L-glutamate + NH4(+) [RHEA:15889]
Member: lipid II isoglutaminyl synthase (glutamine-hydrolyzing) (EC 6.3.5.13). Genes: murT (MSP7336_01388, A0A375YW27)
  beta-D-GlcNAc-(1->4)-Mur2Ac(oyl-L-Ala-gamma-D-Glu-L-Lys-D-Ala-D-Ala)-di-trans,octa-cis-undecaprenyl diphosphate + L-glutamine + ATP + H2O = beta-D-GlcNAc-(1->4)-Mur2Ac(oyl-L-Ala-D-isoglutaminyl-L-Lys-D-Ala-D-Ala)-di-trans,octa-cis-undecaprenyl diphosphate + L-glutamate + ADP + phosphate + H(+) [RHEA:57928]
  beta-D-GlcNAc-(1->4)-Mur2Ac(oyl-L-Ala-gamma-D-Glu-L-Lys-D-Ala-D-Ala)-di-trans,octa-cis-undecaprenyl diphosphate + ATP = beta-D-GlcNAc-(1->4)-Mur2Ac(oyl-L-Ala-gamma-D-O-P-Glu-L-Lys-D-Ala-D-Ala)-di-trans,octa-cis-undecaprenyl diphosphate + ADP [RHEA:59488]
  beta-D-GlcNAc-(1->4)-Mur2Ac(oyl-L-Ala-gamma-D-O-P-Glu-L-Lys-D-Ala-D-Ala)-di-trans,octa-cis-undecaprenyl diphosphate + NH4(+) = beta-D-GlcNAc-(1->4)-Mur2Ac(oyl-L-Ala-D-isoglutaminyl-L-Lys-D-Ala-D-Ala)-di-trans,octa-cis-undecaprenyl diphosphate + phosphate + H(+) [RHEA:57932]
Other members. Genes: MSP7336_00728 (A0A1E3TGN2), MSP7336_00965 (A0A1E3TM53), MSP7336_00519 (A0A375YTQ3), MSP7336_00874 (A0A375YUX5), MSP7336_02769 (A0A375Z030), MSP7336_03552 (A0A375Z2A2)
